Pathway: Carbapenem biosynthesis - Mycolicibacterium insubricum
KEGG pathway mij00332
Organism: Mycolicibacterium insubricum (Prokaryotes > Bacteria > Actinomycetota > Mycolicibacterium)
Projected from a reference pathway through KEGG orthologs, so not all of it need apply to this organism.
Class: Metabolism > Biosynthesis of other secondary metabolites

[Reactions]
  L-Glutamate => L-Glutamyl 5-phosphate. ATP + L-Glutamate <=> ADP + L-Glutamyl 5-phosphate (R00239, EC 2.7.2.11). Catalysed by glutamate 5-kinase: proB (MINS_33610).
  L-Glutamyl 5-phosphate => L-Glutamate 5-semialdehyde. L-Glutamate 5-semialdehyde + Orthophosphate + NADP+ <=> L-Glutamyl 5-phosphate + NADPH + H+ (R03313, EC 1.2.1.41). Catalysed by glutamate-5-semialdehyde dehydrogenase: proA (MINS_33530).
